Glycine, serine, alanine, and threonine metabolism in Rhodanobacter glycinis MO64
Subsystem of EMBL GEMs Rhodanobacter glycinis MO64, a genome-scale metabolic model of Rhodanobacter glycinis MO64. It holds 3 reactions and 4 genes.
The model file names no subsystems; reactions are grouped by the subsystem or pathway that their identifiers have in BiGG, VMH, KEGG or MetaCyc, so a group may be only a fragment of its pathway.

1. Glycine C acetyltransferase  irreversible, EC 2.3.1.37
   L-2-Amino-3-oxobutanoate + Coenzyme A -> Acetyl-CoA + Glycine  (cytosol)
   Genes: WP_008211596.1

2. L-allo-Threonine Aldolase, EC 4.1.2.5
   L-Allo-threonine -> Acetaldehyde + Glycine  (cytosol)
   Genes: WP_092702179.1 or WP_092702213.1 or WP_092705189.1

3. Threonine aldolase, EC 4.1.2.5
   L-Threonine -> Acetaldehyde + Glycine  (cytosol)
   Genes: WP_092702179.1 or WP_092702213.1 or WP_092705189.1